Organism: Phytopseudomonas flavescens. Proteins placed by automatic annotation (unreviewed entries).

Sub-pathway: S-adenosyl-L-methionine from L-methionine
Step 1 of 1: methionine adenosyltransferase (EC 2.5.1.6). Genes: metK (FHR27_004591, A0A7Z0BT86)
  L-methionine + ATP + H2O = S-adenosyl-L-methionine + phosphate + diphosphate [RHEA:21080]

Pathway: S-adenosyl-L-methionine biosynthesis (amino-acid biosynthesis) in Phytopseudomonas flavescens.
